3-deoxy-D-manno-octulosonate biosynthesis in Fluoribacter dumoffii

Class: Carbohydrate biosynthesis. Proteins placed by automatic annotation (unreviewed entries).

Sub-pathway: 3-deoxy-D-manno-octulosonate from D-ribulose 5-phosphate
Step 2 of 3: 3-deoxy-8-phosphooctulonate synthase (EC 2.5.1.55). Genes: kdsA (NCTC11370_01080, A0A377G8Q7)
  D-arabinose 5-phosphate + phosphoenolpyruvate + H2O = 3-deoxy-alpha-D-manno-2-octulosonate-8-phosphate + phosphate [RHEA:14053]
